One subsystem of EMBL GEMs Rhizobium favelukesii LPU83, a genome-scale metabolic model of Rhizobium favelukesii LPU83: 6 reactions and 6 genes.
The model file names no subsystems; reactions are grouped by the subsystem or pathway that their identifiers have in BiGG, VMH, KEGG or MetaCyc, so a group may be only a fragment of its pathway.

1. C180SN
   Acetoacetyl-ACP + 23 H+ + 7 Malonyl-[acyl-carrier protein] + 16 NADPH => 7 Acyl carrier protein + 7 CO2 + 8 H2O + 16 NADP+ + Octadecanoyl-ACP (n-C18:0ACP)  (cytosol)
   Genes: WP_024312909.1 and WP_024314247.1 and WP_024316958.1 and WP_082321328.1

2. Fatty acid biosynthesis (n-C20:0)
   3 H+ + Malonyl-[acyl-carrier protein] + 2 NADPH + Octadecanoyl-ACP (n-C18:0ACP) => Acyl carrier protein + CO2 + H2O + 2 NADP+ + Eicosanoyl-ACP (n-C20:0)  (cytosol)

3. B-ketoacyl synthetase (octadecanoate), EC 2.3.1.41
   Acetyl-CoA + 23 H+ + 8 Malonyl-CoA + 16 NADPH => 8 CO2 + 9 CoA + 7 H2O + 16 NADP+ + Octadecanoate (n-C18:0)  (cytosol)
   Genes: WP_024312943.1 and WP_029710350.1

4. B-ketoacyl synthetase (n-C18:1)
   Acetyl-CoA + 22 H+ + 8 Malonyl-CoA + 15 NADPH => 8 CO2 + 9 CoA + 7 H2O + 15 NADP+ + Octadecenoate (n-C18:1)  (cytosol)
   Genes: WP_024312943.1 and WP_029710350.1

5. B-ketoacyl synthetase (n-C16:1)
   Acetyl-CoA + 19 H+ + 7 Malonyl-CoA + 13 NADPH => 7 CO2 + 8 CoA + 6 H2O + Hexadecenoate (n-C16:1) + 13 NADP+  (cytosol)
   Genes: WP_024312943.1 and WP_029710350.1

6. KAS HP2
   2 H+ + Malonyl-[acyl-carrier protein] + NADPH + Palmitoyl-ACP (n-C16:0ACP) => (R)-3-Hydroxyoctadecanoyl-[acyl-carrier protein] + Acyl carrier protein + CO2 + NADP+  (cytosol)
   Genes: WP_024312909.1 and WP_024314247.1 and WP_024316958.1 and WP_082321328.1

Subsystem: Fatty acid synthesis